Organism: Tarenaya hassleriana
Source: MapMan bin assignment (PLAZA 5.0)

Genes assigned to this bin (2):
- THA.LOC104812890
- THA.LOC104806290

MapMan bin: Lipid metabolism > sphingolipid biosynthesis > delta-4 sphingolipid desaturase (DSD)
Identifier: 5.4.5
Parent bin: Lipid metabolism > sphingolipid biosynthesis
